A KEGG organism pathway
Organism: Homoserinibacter sp. YIM 151385 (Prokaryotes > Bacteria > Actinomycetota > Homoserinibacter)
Genes are placed on KEGG's reference pathway by orthology. The organism may not use every step.

Reaction sequence 1:
Step 1: D-Galactose <=> alpha-D-Galactose (R10619, EC 5.1.3.3). Catalysed by aldose 1-epimerase: OF852_07235.
Step 2: alpha-D-Galactose => alpha-D-Galactose 1-phosphate. ATP + alpha-D-Galactose <=> ADP + alpha-D-Galactose 1-phosphate (R01092, EC 2.7.1.6). Catalysed by galactokinase: galK (OF852_07255).
Step 3: alpha-D-Galactose 1-phosphate + UDP-glucose <=> UDP-alpha-D-galactose + D-Glucose 1-phosphate. UDP-glucose + alpha-D-Galactose 1-phosphate <=> D-Glucose 1-phosphate + UDP-alpha-D-galactose (R00955, EC 2.7.7.12). Catalysed by UDPglucose--hexose-1-phosphate uridylyltransferase: galT (OF852_07250).
Step 4: UDP-alpha-D-galactose <=> UDP-glucose. UDP-glucose <=> UDP-alpha-D-galactose (R00291, EC 5.1.3.2). Catalysed by UDP-glucose 4-epimerase: galE (OF852_12875).

Further reactions:
- D-Tagatose 6-phosphate <=> D-Tagatose 1,6-bisphosphate. D-Tagatose 6-phosphate + ATP <=> D-Tagatose 1,6-bisphosphate + ADP (R03236, EC 2.7.1.11). Catalysed by ATP-dependent phosphofructokinase / diphosphate-dependent phosphofructokinase: OF852_09580.
- alpha-D-Glucose <=> alpha-D-Glucose 6-phosphate. ATP + alpha-D-Glucose <=> ADP + alpha-D-Glucose 6-phosphate (R01786, EC 2.7.1.2). Catalysed by glucokinase: OF852_01800, OF852_04015, OF852_07410.
- Galactan => D-Galactose. Galactan + H2O <=> D-Galactose + Galactan (R01105, EC 3.2.1.23). Catalysed by beta-galactosidase: OF852_11510, OF852_13680.
- alpha-D-Galactosyl-(1->3)-1D-myo-inositol <=> D-Galactose + myo-Inositol. alpha-D-Galactosyl-(1->3)-1D-myo-inositol + H2O <=> myo-Inositol + D-Galactose (R01194, EC 3.2.1.22). Catalysed by alpha-galactosidase: melA (OF852_07355).
- Raffinose => Sucrose. Raffinose + H2O <=> D-Galactose + Sucrose (R01103, EC 3.2.1.22). Catalysed by alpha-galactosidase: melA.
- Sucrose => D-Glucose + D-Fructose. Sucrose + H2O <=> D-Fructose + D-Glucose (R00801, EC 3.2.1.20). Catalysed by alpha-glucosidase: OF852_11350, OF852_08545.
- Melibiose => D-Galactose + D-Glucose. Melibiose + H2O <=> D-Galactose + D-Glucose (R01101, EC 3.2.1.22). Catalysed by alpha-galactosidase: melA.
- Stachyose => D-Galactose + Raffinose. Stachyose + H2O <=> Raffinose + D-Galactose (R03634, EC 3.2.1.22). Catalysed by alpha-galactosidase: melA.
- D-Gal alpha 1->6D-Gal alpha 1->6D-Glucose => Melibiose + D-Galactose. D-Gal alpha 1->6D-Gal alpha 1->6D-Glucose + H2O <=> D-Galactose + Melibiose (R05549, EC 3.2.1.22). Catalysed by alpha-galactosidase: melA.
- D-Glucose 1-phosphate <=> UDP-glucose. UTP + D-Glucose 1-phosphate <=> Diphosphate + UDP-glucose (R00289, EC 2.7.7.9). Catalysed by UTP--glucose-1-phosphate uridylyltransferase: galU (OF852_13485).
- D-Glucose 1-phosphate <=> alpha-D-Glucose 6-phosphate (R00959, EC 5.4.2.2). Catalysed by phosphoglucomutase: pgm (OF852_09295).
- 3-beta-D-Galactosyl-sn-glycerol <=> Glycerol + D-Galactose. 3-beta-D-Galactosyl-sn-glycerol + H2O <=> D-Galactose + Glycerol (R01104, EC 3.2.1.22). Catalysed by alpha-galactosidase: melA.
- Epimelibiose <=> D-Mannose + D-Galactose. Epimelibiose + H2O <=> D-Mannose + D-Galactose (R01329, EC 3.2.1.22). Catalysed by alpha-galactosidase: melA.
- Melibiitol <=> D-Sorbitol + D-Galactose. Melibiitol + H2O <=> D-Sorbitol + D-Galactose (R02926, EC 3.2.1.22). Catalysed by alpha-galactosidase: melA.

Compounds on the reference map, across all species:
UDP-glucose; D-Glucose; UDP-alpha-D-galactose; D-Fructose 6-phosphate; Sucrose; D-Fructose; D-Glucose 1-phosphate; Glycerone phosphate; Glycerol; D-Glyceraldehyde 3-phosphate; D-Galactose; myo-Inositol; D-Mannose; Lactose; alpha-D-Glucose; alpha-D-Galactose 1-phosphate; Raffinose; D-Glyceraldehyde; alpha-D-Glucose 6-phosphate; D-Sorbitol; D-Tagatose; D-Galactonate; alpha-D-Galactose; D-Tagatose 6-phosphate; D-Galactose 6-phosphate; N-Acetyl-D-galactosamine; 2-Dehydro-3-deoxy-D-galactonate; alpha-D-Galactosyl-(1->3)-1D-myo-inositol; 2-Dehydro-3-deoxy-6-phospho-D-galactonate; Stachyose; Galactitol; D-Galactosamine; D-Galactono-1,5-lactone; D-Galactono-1,4-lactone; UDP-alpha-D-galactofuranose; D-Tagatose 1,6-bisphosphate; Lactose 6'-phosphate; Melibiitol; Epimelibiose; 3-beta-D-Galactosyl-sn-glycerol; Melibiose; D-Gal alpha 1->6D-Gal alpha 1->6D-Glucose; Galactan; Galactitol 1-phosphate; N-Acetyl-D-galactosamine 6-phosphate; D-Galactosamine 6-phosphate

Name of this pathway: Galactose metabolism - Homoserinibacter sp. YIM 151385
KEGG pathway hom00052
Class: Metabolism > Carbohydrate metabolism

Modules complete in this genome:
- Galactose degradation, Leloir pathway, galactose => alpha-D-glucose-1P (M00632)
- UDP-Gal biosynthesis, Gal => UDP-Gal (M00554)

Related pathways:
- Glycolysis / Gluconeogenesis; Pentose phosphate pathway; Pentose and glucuronate interconversions; Fructose and mannose metabolism; Amino sugar and nucleotide sugar metabolism
